Cell cycle organisation > DNA replication > maturation > auxiliary factor (JHS1/DNA2)
Carica papaya, MapMan bin assignment (PLAZA 5.0)

Identifier: 13.2.4.4
Parent bin: Cell cycle organisation > DNA replication > maturation

Genes assigned to this bin (1):
- Cpa.g.sc10.23
